N(7)-methylguanine-tRNA biosynthesis in Paraburkholderia phenazinium

Class: tRNA modification. Proteins placed by automatic annotation (unreviewed entries).

Member: tRNA (guanine(46)-N(7))-methyltransferase (EC 2.1.1.33). Genes: trmB (SAMN05444165_5601, A0A1N6L1I9)
  guanosine(46) in tRNA + S-adenosyl-L-methionine = N(7)-methylguanosine(46) in tRNA + S-adenosyl-L-homocysteine [RHEA:42708]
